Organism: Paucilactobacillus suebicus DSM 5007 = KCTC 3549. Proteins placed by automatic annotation (unreviewed entries).

Member: glucuronate isomerase (EC 5.3.1.12). Genes: uxaC (FD16_GL002372, A0A0R1WA62), uxaC (FD16_GL000225, A0A0R1WAR4)
  D-glucuronate = D-fructuronate [RHEA:13049]
  aldehydo-D-galacturonate = keto-D-tagaturonate [RHEA:27702]
Member: mannonate dehydratase (EC 4.2.1.8). Genes: uxuA (FD16_GL000231, A0A0R1WDF9)
  D-mannonate = 2-dehydro-3-deoxy-D-gluconate + H2O [RHEA:20097]

Pathway: pentose and glucuronate interconversion (carbohydrate metabolism) in Paucilactobacillus suebicus DSM 5007 = KCTC 3549.
